4-aminobutanoate degradation in Beauveria brongniartii RCEF 3172

Class: Amino-acid degradation. Proteins placed by automatic annotation (unreviewed entries).

Member: succinate-semialdehyde dehydrogenase (NAD(+)) (EC 1.2.1.24); succinate-semialdehyde dehydrogenase [NAD(P)(+)] (EC 1.2.1.16); succinate-semialdehyde dehydrogenase (NADP(+)) (EC 1.2.1.79). Genes: BBO_04033 (A0A162LTU6)
  succinate semialdehyde + NAD(+) + H2O = succinate + NADH + 2 H(+) [RHEA:13217]
  succinate semialdehyde + NADP(+) + H2O = succinate + NADPH + 2 H(+) [RHEA:13213]
